Target: Lin28a
Organism: Mus musculus (translated from human by orthology)
Identifier: Q8K3Y3
Protein name: Protein lin-28 homolog A

Regulation collected from pathway and interaction resources:
- Mapk1 (Mitogen-activated protein kinase 1) inhibits Lin28a [PhosphoSite, SIGNOR; PMID 28179426]
- Mapk3 (Mitogen-activated protein kinase 3) inhibits Lin28a [PhosphoSite, SIGNOR; PMID 28179426]
- Signalling regulators without a cited paper, each activates Lin28a: Nfkb1 [Wang]
- Dach1 (Dachshund homolog 1) induces transcription of Lin28a [NTNU.Curated; PMID 20937839]
- Esr2 (Estrogen receptor beta) regulates transcription of Lin28a [PAZAR; PMID 21235772]
- Kat2b (Histone acetyltransferase KAT2B) induces transcription of Lin28a [TRRUST; PMID 24631505]
- Sirt1 (NAD-dependent protein deacetylase sirtuin-1) induces transcription of Lin28a [TRRUST; PMID 24631505]
- Sox2 induces transcription of Lin28a [ExTRI, NTNU.Curated; PMID 23884650]
- Phosphorylation at Ser200 by Mapk1 [PhosphoSite, SIGNOR; PMID 28179426]; Mapk3 [PhosphoSite, SIGNOR; PMID 28179426]